# Peptidoglycan biosynthesis - Desulfovibrio ferrophilus
KEGG pathway dfl00550
Organism: Desulfovibrio ferrophilus (Prokaryotes > Bacteria > Thermodesulfobacteriota > Desulfovibrio)
The steps and any description are KEGG's general ones. This genome's genes are matched to them by orthology.
Class: Metabolism > Glycan biosynthesis and metabolism

Peptidoglycan is a macromolecule made of long aminosugar strands cross-linked by short peptides. It forms the cell wall in bacteria surrounding the cytoplasmic membrane. The glycan strands are typically comprised of repeating N-acetylglucosamine (GlcNAc) and N-acetylmuramic acid (MurNAc) disaccharides. Each MurNAc is linked to a peptide of three to five amino acid residues. Disaccharide subunits are first assembled on the cytoplasmic side of the bacterial membrane on a polyisoprenoid anchor (lipid I and II). Polymerization of disaccharide subunits by transglycosylases and cross-linking of glycan strands by transpeptidases occur on the other side of the membrane. Bacterial cell wall biosynthesis inhibitors form a major class of antibiotics.

Reactions
* UDP-N-acetyl-alpha-D-glucosamine => UDP-N-acetyl-3-(1-carboxyvinyl)-D-glucosamine. Phosphoenolpyruvate + UDP-N-acetyl-alpha-D-glucosamine <=> UDP-N-acetyl-3-(1-carboxyvinyl)-D-glucosamine + Orthophosphate (R00660, EC 2.5.1.7). Catalysed by UDP-N-acetylglucosamine 1-carboxyvinyltransferase: DFE_1684.
* UDP-N-acetyl-3-(1-carboxyvinyl)-D-glucosamine => UDP-N-acetylmuramate. UDP-N-acetylmuramate + NAD+ <=> UDP-N-acetyl-3-(1-carboxyvinyl)-D-glucosamine + NADH + H+ (R03191, EC 1.3.1.98). Catalysed by UDP-N-acetylmuramate dehydrogenase: murB (DFE_1816).
* UDP-N-acetylmuramate => UDP-N-acetylmuramoyl-L-alanine. ATP + UDP-N-acetylmuramate + L-Alanine <=> ADP + Orthophosphate + UDP-N-acetylmuramoyl-L-alanine (R03193, EC 6.3.2.8). Catalysed by UDP-N-acetylmuramate--alanine ligase: DFE_1817.
* UDP-N-acetylmuramoyl-L-alanine => UDP-N-acetylmuramoyl-L-alanyl-D-glutamate. ATP + UDP-N-acetylmuramoyl-L-alanine + D-Glutamate <=> ADP + Orthophosphate + UDP-N-acetylmuramoyl-L-alanyl-D-glutamate (R02783, EC 6.3.2.9). Catalysed by UDP-N-acetylmuramoylalanine--D-glutamate ligase: murD (DFE_1820).
* UDP-N-acetylmuramoyl-L-alanyl-gamma-D-glutamyl-L-lysine + D-Alanyl-D-alanine => UDPMurNAc(oyl-L-Ala-D-gamma-Glu-L-Lys-D-Ala-D-Ala). ATP + UDP-N-acetylmuramoyl-L-alanyl-gamma-D-glutamyl-L-lysine + D-Alanyl-D-alanine <=> ADP + Orthophosphate + UDPMurNAc(oyl-L-Ala-D-gamma-Glu-L-Lys-D-Ala-D-Ala) (R04573, EC 6.3.2.10). Catalysed by UDP-N-acetylmuramoyl-tripeptide--D-alanyl-D-alanine ligase: DFE_1822.
* UDPMurNAc(oyl-L-Ala-D-gamma-Glu-L-Lys-D-Ala-D-Ala) + di-trans,poly-cis-Undecaprenyl phosphate => MurAc(oyl-L-Ala-D-gamma-Glu-L-Lys-D-Ala-D-Ala)-diphospho-undecaprenol. UDPMurNAc(oyl-L-Ala-D-gamma-Glu-L-Lys-D-Ala-D-Ala) + di-trans,poly-cis-Undecaprenyl phosphate <=> UMP + MurAc(oyl-L-Ala-D-gamma-Glu-L-Lys-D-Ala-D-Ala)-diphospho-undecaprenol (R05629, EC 2.7.8.13). Catalysed by phospho-N-acetylmuramoyl-pentapeptide-transferase: DFE_1821.
* MurAc(oyl-L-Ala-D-gamma-Glu-L-Lys-D-Ala-D-Ala)-diphospho-undecaprenol => Undecaprenyl-diphospho-N-acetylmuramoyl-(N-acetylglucosamine)-L-alanyl-gamma-D-glutamyl-L-lysyl-D-alanyl-D-alanine. MurAc(oyl-L-Ala-D-gamma-Glu-L-Lys-D-Ala-D-Ala)-diphospho-undecaprenol + UDP-N-acetyl-alpha-D-glucosamine <=> Undecaprenyl-diphospho-N-acetylmuramoyl-(N-acetylglucosamine)-L-alanyl-gamma-D-glutamyl-L-lysyl-D-alanyl-D-alanine + UDP (R05662, EC 2.4.1.227). Catalysed by UDP-N-acetylglucosamine--N-acetylmuramyl-(pentapeptide) pyrophosphoryl-undecaprenol N-acetylglucosamine transferase: murG (DFE_1818).
* UDP-N-acetylmuramoyl-L-alanyl-D-glutamate => UDP-N-acetylmuramoyl-L-alanyl-gamma-D-glutamyl-meso-2,6-diaminopimelate. ATP + UDP-N-acetylmuramoyl-L-alanyl-D-glutamate + meso-2,6-Diaminoheptanedioate <=> ADP + Orthophosphate + UDP-N-acetylmuramoyl-L-alanyl-gamma-D-glutamyl-meso-2,6-diaminopimelate (R02788, EC 6.3.2.13). Catalysed by UDP-N-acetylmuramoyl-L-alanyl-D-glutamate--2,6-diaminopimelate ligase: murE (DFE_1823).
* UDP-N-acetylmuramoyl-L-alanyl-gamma-D-glutamyl-meso-2,6-diaminopimelate + D-Alanyl-D-alanine => UDP-N-acetylmuramoyl-L-alanyl-D-glutamyl-6-carboxy-L-lysyl-D-alanyl-D-alanine. ATP + UDP-N-acetylmuramoyl-L-alanyl-gamma-D-glutamyl-meso-2,6-diaminopimelate + D-Alanyl-D-alanine <=> ADP + Orthophosphate + UDP-N-acetylmuramoyl-L-alanyl-D-glutamyl-6-carboxy-L-lysyl-D-alanyl-D-alanine (R04617, EC 6.3.2.10). Catalysed by UDP-N-acetylmuramoyl-tripeptide--D-alanyl-D-alanine ligase: DFE_1822.
* UDP-N-acetylmuramoyl-L-alanyl-D-glutamyl-6-carboxy-L-lysyl-D-alanyl-D-alanine + di-trans,poly-cis-Undecaprenyl phosphate => Undecaprenyl-diphospho-N-acetylmuramoyl-L-alanyl-D-glutamyl-meso-2,6-diaminopimeloyl-D-alanyl-D-alanine. UDP-N-acetylmuramoyl-L-alanyl-D-glutamyl-6-carboxy-L-lysyl-D-alanyl-D-alanine + di-trans,poly-cis-Undecaprenyl phosphate <=> UMP + Undecaprenyl-diphospho-N-acetylmuramoyl-L-alanyl-D-glutamyl-meso-2,6-diaminopimeloyl-D-alanyl-D-alanine (R05630, EC 2.7.8.13). Catalysed by phospho-N-acetylmuramoyl-pentapeptide-transferase: DFE_1821.
* Undecaprenyl-diphospho-N-acetylmuramoyl-L-alanyl-D-glutamyl-meso-2,6-diaminopimeloyl-D-alanyl-D-alanine => Undecaprenyl-diphospho-N-acetylmuramoyl-(N-acetylglucosamine)-L-alanyl-D-glutamyl-meso-2,6-diaminopimeloyl-D-alanyl-D-alanine. Undecaprenyl-diphospho-N-acetylmuramoyl-L-alanyl-D-glutamyl-meso-2,6-diaminopimeloyl-D-alanyl-D-alanine + UDP-N-acetyl-alpha-D-glucosamine <=> Undecaprenyl-diphospho-N-acetylmuramoyl-(N-acetylglucosamine)-L-alanyl-D-glutamyl-meso-2,6-diaminopimeloyl-D-alanyl-D-alanine + UDP (R05032, EC 2.4.1.227). Catalysed by UDP-N-acetylglucosamine--N-acetylmuramyl-(pentapeptide) pyrophosphoryl-undecaprenol N-acetylglucosamine transferase: murG.
* UDP-N-acetyl-3-(1-carboxyvinyl)-D-glucosamine => UDP-N-acetylmuramate. UDP-N-acetylmuramate + NADP+ <=> UDP-N-acetyl-3-(1-carboxyvinyl)-D-glucosamine + NADPH + H+ (R03192, EC 1.3.1.98). Catalysed by UDP-N-acetylmuramate dehydrogenase: murB.
* D-Alanine <=> D-Alanyl-D-alanine. ATP + 2 D-Alanine <=> ADP + Orthophosphate + D-Alanyl-D-alanine (R01150, EC 6.3.2.4). Catalysed by D-alanine-D-alanine ligase: DFE_1266, DFE_1362, DFE_1363.
* trans,trans-Farnesyl diphosphate => di-trans,poly-cis-Undecaprenyl diphosphate. trans,trans-Farnesyl diphosphate + 8 Isopentenyl diphosphate <=> di-trans,poly-cis-Undecaprenyl diphosphate + 8 Diphosphate (R06447, EC 2.5.1.31). Catalysed by undecaprenyl diphosphate synthase: DFE_1904.
* di-trans,poly-cis-Undecaprenyl diphosphate => di-trans,poly-cis-Undecaprenyl phosphate. di-trans,poly-cis-Undecaprenyl diphosphate + H2O <=> di-trans,poly-cis-Undecaprenyl phosphate + Orthophosphate (R05627, EC 3.6.1.27). Catalysed by undecaprenyl-diphosphatase: DFE_0981.

Other genes on the map
* DFE_0346: penicillin-binding protein [K05366; EC 2.4.99.28, 3.4.16.4]
* ftsW (DFE_1819): lipid II flippase FtsW [K03588; EC 2.4.99.28]
* DFE_2939: rod shape-determining protein RodA [K05837; EC 2.4.99.28]
* DFE_2940: penicillin-binding protein 2 [K05515; EC 3.4.16.4]
* DFE_1824: peptidoglycan glycosyltransferase [K03587; EC 3.4.16.4]

Compounds on the reference map, across all species
UDP-N-acetyl-alpha-D-glucosamine; D-Alanine; trans,trans-Farnesyl diphosphate; UDP-N-acetylmuramoyl-L-alanyl-D-glutamate; D-Alanyl-D-alanine; UDP-N-acetylmuramate; UDP-N-acetylmuramoyl-L-alanine; di-trans,poly-cis-Undecaprenyl diphosphate; UDP-N-acetyl-3-(1-carboxyvinyl)-D-glucosamine; UDPMurNAc(oyl-L-Ala-D-gamma-Glu-L-Lys-D-Ala-D-Ala); MurAc(oyl-L-Ala-D-gamma-Glu-L-Lys-D-Ala-D-Ala)-diphospho-undecaprenol; UDP-N-acetylmuramoyl-L-alanyl-gamma-D-glutamyl-meso-2,6-diaminopimelate; UDP-N-acetylmuramoyl-L-alanyl-D-glutamyl-6-carboxy-L-lysyl-D-alanyl-D-alanine; UDP-N-acetylmuramoyl-L-alanyl-gamma-D-glutamyl-L-lysine; Undecaprenyl-diphospho-N-acetylmuramoyl-(N-acetylglucosamine)-L-alanyl-gamma-D-glutamyl-L-lysyl-D-alanyl-D-alanine; Undecaprenyl-diphospho-N-acetylmuramoyl-(N-acetylglucosamine)-L-alanyl-D-isoglutaminyl-L-lysyl-D-alanyl-D-alanine; Undecaprenyl-diphospho-N-acetylmuramoyl-(N-acetylglucosamine)-L-alanyl-D-isoglutaminyl-L-lysyl-(glycyl)5-D-alanyl-D-alanine; Crosslinked peptidoglycan; Undecaprenyl-diphospho-N-acetylmuramoyl-L-alanyl-D-glutamyl-meso-2,6-diaminopimeloyl-D-alanyl-D-alanine; Undecaprenyl-diphospho-N-acetylmuramoyl-(N-acetylglucosamine)-L-alanyl-D-glutamyl-meso-2,6-diaminopimeloyl-D-alanyl-D-alanine; Undecaprenyl-diphospho-N-acetylmuramoyl-(N-acetylglucosamine)-L-alanyl-D-isoglutaminyl-L-lysyl-(glycyl)-D-alanyl-D-alanine; Undecaprenyl-diphospho-N-acetylmuramoyl-(N-acetylglucosamine)-L-alanyl-D-isoglutaminyl-L-lysyl-(glycyl)3-D-alanyl-D-alanine; Undecaprenyl-diphospho-N-acetylmuramoyl-(N-acetylglucosamine)-L-alanyl-gamma-D-glutamyl-L-lysyl-(L-alanyl-L-alanyl)-D-alanyl-D-alanine; Undecaprenyl-diphospho-N-acetylmuramoyl-(N-acetylglucosamine)-L-alanyl-gamma-D-glutamyl-L-lysyl-(L-alanyl)-D-alanyl-D-alanine; di-trans,poly-cis-Undecaprenyl phosphate; di-trans,poly-cis-Undecaprenol; UDP-N-acetyl-alpha-D-muramoyl-L-alanyl-L-glutamate

Related pathways
* D-Amino acid metabolism; Amino sugar and nucleotide sugar metabolism; Terpenoid backbone biosynthesis
